# Two-component system - Rivularia sp. PCC 7116
KEGG pathway riv02020
Organism: Rivularia sp. PCC 7116 (Prokaryotes > Bacteria > Cyanobacteriota > Rivularia)
Projected from a reference pathway through KEGG orthologs, so not all of it need apply to this organism.
Class: Environmental Information Processing > Signal transduction

Two-component signal transduction systems enable bacteria to sense, respond, and adapt to changes in their environment or in their intracellular state. Each two-component system consists of a sensor protein-histidine kinase (HK) and a response regulator (RR). In the prototypical two-component pathway, the sensor HK phosphorylates its own conserved His residue in response to a signal(s) in the environment. Subsequently, the phosphoryl group of HK is transferred onto a specific Asp residue on the RR. The activated RR can then effect changes in cellular physiology, often by regulating gene expression. Two-component pathways thus often enable cells to sense and respond to stimuli by inducing changes in transcription.

Interactions and regulation (reference wiring, genes placed by orthology)
Key: -> activation, -| inhibition, => induced expression, =| repressed expression, --- binding, -+- dissociation, ..> indirect effect, -/- lost interaction, ... state change.
Orthophosphate is linked to Riv7116_1169 [phoR] (relation type not given)
Riv7116_1169 [phoR] -> Riv7116_1168 [phoB]; Riv7116_6611 [phoB1] (phosphorylation)
Riv7116_1168 [phoB] => Riv7116_3912 [ALP]/Riv7116_5977 [ALP]
Riv7116_6611 [phoB1] => Riv7116_3912 [ALP]/Riv7116_5977 [ALP]; Riv7116_2891 [phoD]
Copper is linked to Riv7116_3369 [cusS] (relation type not given)

Genes
Riv7116_1169: signal transduction histidine kinase [K07636; EC 2.7.13.3]
Riv7116_1168: response regulator with CheY-like receiver domain and winged-helix DNA-binding domain [K07657]
Riv7116_6611: response regulator with CheY-like receiver domain and winged-helix DNA-binding domain [K07658]
Riv7116_3912: Alkaline phosphatase [K01077; EC 3.1.3.1]
Riv7116_5977: Alkaline phosphatase [K01077; EC 3.1.3.1]
Riv7116_0305: phosphodiesterase/alkaline phosphatase
[EC:3.1.3.1]
Riv7116_2891: 3-phytase (myo-inositol-hexaphosphate 3-phosphohydrolase) [K01113; EC 3.1.3.1]
Riv7116_6339: phosphodiesterase/alkaline phosphatase
Riv7116_0080: phosphate ABC transporter substrate-binding protein, PhoT family [K02040]
Riv7116_0562: phosphate ABC transporter substrate-binding protein, PhoT family [K02040]
Riv7116_1193: phosphate ABC transporter substrate-binding protein, PhoT family [K02040]
Riv7116_1790: phosphate ABC transporter substrate-binding protein, PhoT family [K02040]
Riv7116_5322: phosphate ABC transporter substrate-binding protein, PhoT family [K02040]
Riv7116_5400: phosphate ABC transporter substrate-binding protein, PhoT family [K02040]
Riv7116_5498: phosphate ABC transporter substrate-binding protein, PhoT family [K02040]
Riv7116_6744: phosphate ABC transporter substrate-binding protein, PhoT family [K02040]
Riv7116_3369: signal transduction histidine kinase [K07644; EC 2.7.13.3]
Riv7116_5537: K+-transporting ATPase, KdpA [K01546]
Riv7116_5536: K+-transporting ATPase,
Riv7116_5535: K+-transporting ATPase,
